Organism: Fragaria vesca
Source: MapMan bin assignment (PLAZA 5.0)

Genes assigned to this bin (1):
- FvH4_4g25560

MapMan bin: Solute transport > carrier-mediated transport > phosphate transporter (PHT2)
Identifier: 24.2.17
Parent bin: Solute transport > carrier-mediated transport
